EMBL GEMs Tersicoccus phoenicis DSM 30849: Transport, Outer Membrane Porin
Organism: Tersicoccus phoenicis DSM 30849
39 reactions and 1 gene.
The model file names no subsystems; reactions are grouped by the subsystem or pathway that their identifiers have in BiGG, VMH, KEGG or MetaCyc, so a group may be only a fragment of its pathway.

1. 3 hydroxyphenylacetic acid transport via diffusion extracellular to periplasm (3hoxpactex)
   3 Hydroxyphenylacetic acid [extracellular space] <=> 3 Hydroxyphenylacetic acid [periplasm]
   Genes: WP_076705532.1

2. Acetoacetate transport via diffusion (extracellular to periplasm) (ACACtex)
   Acetoacetate [extracellular space] <=> Acetoacetate [periplasm]

3. Adenine transport via diffusion (extracellular to periplasm) (ADEtex)
   Adenine [extracellular space] <=> Adenine [periplasm]

4. Alpha-ketoglutarate transport via diffusion (extracellular to periplasm) (AKGtex)
   2-Oxoglutarate [extracellular space] <=> 2-Oxoglutarate [periplasm]

5. L-alanine transport via diffusion (extracellular to periplasm) (ALAtex)
   L-Alanine [extracellular space] <=> L-Alanine [periplasm]

6. GlcNAc-anhMurNAc transport via diffusion (extracellular to periplasm) (ANHGMtex)
   N-Acetyl-D-glucosamine(anhydrous)N-Acetylmuramic acid [extracellular space] <=> N-Acetyl-D-glucosamine(anhydrous)N-Acetylmuramic acid [periplasm]

7. L-arabinose transport via diffusion (extracellular to periplasm) (ARBtex)
   L-Arabinose [extracellular space] <=> L-Arabinose [periplasm]

8. Arsenite transport via diffusion (extracellular to periplasm) (ASO3tex)
   Arsenite [extracellular space] <=> Arsenite [periplasm]

9. L-aspartate transport via diffusion (extracellular to periplasm) (ASPtex)
   L-Aspartate [extracellular space] <=> L-Aspartate [periplasm]

10. Beta-alanine transport via diffusion (extracellular to periplasm) (BALAtex)
   Beta-Alanine [extracellular space] <=> Beta-Alanine [periplasm]

11. Cadmium (Cd+2) transport via diffusion (extracellular to periplasm) (CD2tex)
   Cadmium [extracellular space] <=> Cadmium [periplasm]

12. L-Cysteinylglycine transport via diffusion (extracellular to periplasm) (CGLYtex)
   Cys-Gly [extracellular space] <=> Cys-Gly [periplasm]

13. Choline transport via diffusion (extracellular to periplasm) (CHLtex)
   Choline [extracellular space] <=> Choline [periplasm]

14. Cobalt (Co+2) transport via diffusion (extracellular to periplasm) (COBALT2tex)
   Co2+ [extracellular space] <=> Co2+ [periplasm]

15. L-carnitine transport via diffusion (extracellular to periplasm) (CRNtex)
   L-Carnitine [extracellular space] <=> L-Carnitine [periplasm]

16. Copper (Cu+2) transport via diffusion (extracellular to periplasm) (CU2tex)
   Cu2+ [extracellular space] <=> Cu2+ [periplasm]

17. L-cysteine transport via diffusion (extracellular to periplasm) (CYStex)
   L-Cysteine [extracellular space] <=> L-Cysteine [periplasm]

18. D-arabinose transport via diffusion (extracellular to periplasm) (DARBtex)
   D Arabinose [extracellular space] <=> D Arabinose [periplasm]
   Genes: WP_076705532.1

19. D-lactate transport via diffusion (extracellular to periplasm) (D_LACtex)
   D-Lactate [extracellular space] <=> D-Lactate [periplasm]

20. D-serine transport via diffusion (extracellular to periplasm) (DSERtex)
   D-Serine [extracellular space] <=> D-Serine [periplasm]

21. D-fructose transport via diffusion (extracellular to periplasm) (FRUtex)
   D-Fructose [extracellular space] <=> D-Fructose [periplasm]

22. D-galactose transport via diffusion (extracellular to periplasm) (GALtex)
   D-Galactose [extracellular space] <=> D-Galactose [periplasm]

23. Glucose transport via diffusion (extracellular to periplasm) (GLCtex)
   D-Glucose [extracellular space] <=> D-Glucose [periplasm]

24. Glycine betaine transport via diffusion (extracellular to periplasm) (GLYBtex)
   Glycine betaine [extracellular space] <=> Glycine betaine [periplasm]

25. Glycerol-3-phosphate transport via diffusion (extracellular to periplasm) (GLYC3Ptex)
   Glycerol 3-phosphate [extracellular space] <=> Glycerol 3-phosphate [periplasm]

26. Glycine transport via diffusion (extracellular to periplasm) (GLYtex)
   Glycine [extracellular space] <=> Glycine [periplasm]

27. H2O transport via diffusion (extracellular to periplasm) (H2Otex)
   H2O [extracellular space] <=> H2O [periplasm]
   Genes: none (spontaneous)

28. L-histidine transport via diffusion (extracellular to periplasm) (HIStex)
   L-Histidine [extracellular space] <=> L-Histidine [periplasm]

29. L-lactate transport via diffusion (extracellular to periplasm) (L_LACtex)
   L-Lactate [extracellular space] <=> L-Lactate [periplasm]

30. 2-O-alpha-mannosyl-D-glycerate transport via diffusion (extracellular to periplasm) (MANGLYCtex)
   2(alpha-D-Mannosyl)-D-glycerate [extracellular space] <=> 2(alpha-D-Mannosyl)-D-glycerate [periplasm]

31. Manganese (Mn+2) transport via diffusion (extracellular to periplasm) (MNtex)
   Mn2+ [extracellular space] <=> Mn2+ [periplasm]

32. Ammonia transport via diffusion (extracellular to periplasm) (NH4tex)
   Ammonium [extracellular space] <=> Ammonium [periplasm]
   Genes: none (spontaneous)

33. L-Prolinylglycine transport via diffusion (extracellular to periplasm) (PROGLYtex)
   L-Prolinylglycine [extracellular space] <=> L-Prolinylglycine [periplasm]

34. Putrescine transport via diffusion (extracellular to periplasm) (PTRCtex)
   Putrescine [extracellular space] <=> Putrescine [periplasm]

35. Pyridoxamine transport via diffusion (extracellular) (PYDAMtex)
   Pyridoxamine [extracellular space] <=> Pyridoxamine [periplasm]

36. Ribose transport via diffusion (extracellular to periplasm) (RIBtex)
   D-Ribose [extracellular space] <=> D-Ribose [periplasm]

37. Shikimate transport via diffusion (extracellular to periplasm) (SKMtex)
   Shikimate [extracellular space] <=> Shikimate [periplasm]

38. UMP transport via diffusion (extracellular to periplasm) (UMPtex)
   UMP [extracellular space] <=> UMP [periplasm]

39. Uracil transport via diffusion (extracellular to periplasm) (URAtex)
   Uracil [extracellular space] <=> Uracil [periplasm]